Do005455.1 targets
Dichanthelium oligosanthes, PlantRegMap

Method: promoter motif matches that lie in conserved elements or pass the FunTFBS conservation filter

Targets with a functional binding site (FunTFBS) (6):
Do000317.1, Do003817.1, Do003822.1, Do006756.1, Do009204.1, Do029916.1

Targets with a motif in a conserved element (41):
Do026329.1 Do021478.1 Do002205.1 Do018685.1 Do011574.1 Do000161.1 Do004847.1 Do025047.1 Do010295.1 Do002340.1 Do009355.1 Do005611.1 Do013398.1 Do008902.1 Do000335.1 Do013080.1 Do020313.1 Do002455.1 Do025918.1 Do016975.1 Do009806.1 Do020281.1 Do022071.1 Do024275.1 Do024969.1
Do014411.1 Do026539.1 Do012292.1 Do000885.1 Do011594.1 Do006240.1 Do002895.1 Do026980.1 Do005481.1 Do013884.1 Do005951.1 Do017869.1 Do001110.1 Do020926.1 Do001115.1 Do018096.1
